A KEGG organism pathway
Organism: Anolis carolinensis (green anole) (Eukaryotes > Animals > Reptiles > Squamata)
Genes are placed on KEGG's reference pathway by orthology. The organism may not use every step.

Genes
- eef1a2 (100561171): eukaryotic translation elongation factor 1 alpha 2 [K03231]
- eef1a1 (100566578): eukaryotic translation elongation factor 1 alpha 1 [K03231]
- senp2 (100557880): SUMO1/sentrin/SMT3 specific peptidase 2 [K03345; EC 3.4.22.68]
- nmd3 (100556437): NMD3 ribosome export adaptor [K07562]
- ran (100561269): RAN, member RAS oncogene family [K07936]
- tpr (100560719): nucleoprotein TPR [K09291]
- ube2i (100560154): ubiquitin-conjugating enzyme E2 I [K10577]
- sumo3 (100564314): small ubiquitin-related modifier [K12160]
- sumo2 (100565225): small ubiquitin-related modifier [K12160]
- sumo1 (100567796): small ubiquitin-related modifier [K12160]
- rgpd4 (100562216): E3 SUMO-protein ligase RanBP2 [K12172; EC 2.3.2.-]
- ddx39b (100553235): DExD-box helicase 39B [K12812; EC 5.6.2.7]
- acin1 (100554591): apoptotic chromatin condensation inducer 1 [K12875]
- magoh (100563534): mago homolog, exon junction complex core component [K12877]
- thoc1 (100558864): THO complex 1 [K12878]
- thoc2 (100558370): THO complex 2 [K12879]
- thoc3 (100555954): THO complex 3 [K12880]
- alyref (100552907): Aly/REF export factor [K12881]
- ncbp1 (100565532): nuclear cap binding protein subunit 1 [K12882]
- ncbp2 (100565538): nuclear cap binding protein subunit 2, 20kDa [K12883]
- eif4a3 (100560227): eukaryotic translation initiation factor 4A3 [K13025; EC 5.6.2.7]
- pnn (100558514): pinin, desmosome associated protein [K13114]
- snupn (100566051): snurportin 1 [K13151]
- srrm1 (100567164): serine and arginine repetitive matrix 1 [K13171]
- thoc5 (100556468): THO complex 5 [K13174]
- thoc6 (100556930): THO complex 6 [K13175]
- thoc7 (100559798): THO complex 7 [K13176]
- sec13 (100559343): SEC13 homolog, nuclear pore and COPII coat complex component [K14004]
- nxf1 (100552817): nuclear RNA export factor 1 [K14284]
- nxt2 (100564733): nuclear transport factor 2 like export factor 2 [K14285]
- xpot (100553774): exportin for tRNA [K14288]
- xpo5 (100554857): exportin 5 [K14289]
- xpo1 (100555952): exportin 1 [K14290]
- phax (100552399): phosphorylated adapter RNA export protein [K14291]
- kpnb1 (100557760): karyopherin subunit beta 1 [K14293]
- pym1 (100563473): partner of Y14 and mago [K14294]
- nup50 (100552133): nuclear pore complex protein Nup50 [K14295]
- nup153 (100554812): nuclear pore complex protein Nup153 [K14296]
- nup98 (103282402): nuclear pore complex protein Nup98-Nup96 [K14297]
- 107982271: nuclear pore complex protein Nup98-Nup96 [K14297]
- rae1 (100554502): mRNA export factor [K14298]
- seh1l (100558276): SEH1 like nucleoporin [K14299]
- nup133 (100560424): nuclear pore complex protein Nup133 [K14300]
- nup107 (100553657): nuclear pore complex protein Nup107 [K14301]
- nup37 (100566031): nuclear pore complex protein Nup37 [K14302]
- nup160 (100559508): nuclear pore complex protein Nup160 [K14303]
- nup85 (100557876): nuclear pore complex protein Nup85 [K14304]
- nup43 (100566318): nuclear pore complex protein Nup43 [K14305]
- nup62cl (100557121): nuclear pore complex protein Nup62 [K14306]
- nup58 (100553076): nucleoporin p58/p45 [K14307]
- nup54 (100553647): nuclear pore complex protein Nup54 [K14308]
- nup93 (100562183): nuclear pore complex protein Nup93 [K14309]
- nup205 (100564057): nuclear pore complex protein Nup205 [K14310]
- nup188 (103282276): nuclear pore complex protein Nup188 [K14311]
- 100555044: nuclear pore complex protein Nup155 [K14312]
- nup155 (100563420): nuclear pore complex protein Nup155 [K14312]
- nup35 (100558160): nuclear pore complex protein Nup53 [K14313]
- nup210l (100556083): nuclear pore complex protein Nup210 [K14314]
- nup210 (100563658): nuclear pore complex protein Nup210 [K14314]
- ndc1 (100561498): nucleoporin NDC1 [K14315]
- nup214 (103282085): nuclear pore complex protein Nup214 [K14317]
- nup88 (100563248): nuclear pore complex protein Nup88 [K14318]
- rangap1 (100566939): Ran GTPase-activating protein 1 [K14319]
- aaas (100553207): aladin [K14320]
- nup42 (100558876): nucleoporin-like protein 2 [K14321]
- casc3 (100567270): protein CASC3 [K14323]
- sap18 (100561166): histone deacetylase complex subunit SAP18 [K14324]
- rnps1 (100566260): RNA-binding protein with serine-rich domain 1 [K14325]
- upf2 (100567412): regulator of nonsense transcripts 2 [K14327]
- upf3b (100559102): regulator of nonsense transcripts 3 [K14328]
- upf3a (100561233): regulator of nonsense transcripts 3 [K14328]
- kpna5 (100554660): importin subunit alpha-6/7 [K15042]
- kpna6 (100555103): importin subunit alpha-6/7 [K15042]
- kpna2 (100567342): importin subunit alpha-1/8 [K15043]
- tnpo3 (100559622): transportin 3 [K15436]
- cse1l (100559262): exportin-2 (importin alpha re-exporter) [K18423]
- gle1 (100560357): nucleoporin GLE1 [K18723]
- tnpo2 (100555815): transportin-2 [K18727]
- tnpo1 (100557078): transportin 1 [K18752]
- ipo8 (100567263): importin-8 [K18755]
- ipo4 (100555096): importin 4 [K20221]
- 100563058: importin-4 [K20221]
- ipo5 (100565167): importin 5 [K20222]
- ipo7 (100558193): importin 7 [K20223]
- ipo9 (100557495): importin 9 [K20224]
- tmem33 (100562158): transmembrane protein 33 [K20724]
- kpna4 (100556828): importin subunit alpha-4/3 [K23583]
- kpna3 (100562728): importin subunit alpha-4/3 [K23583]
- kpna1 (100554066): importin subunit alpha-5 [K23940]
- ahctf1 (100564043): protein ELYS [K25129]
- ipo11 (100568231): importin-11 [K25201]
- xpo4 (100560772): exportin-4 [K25203]
- xpo6 (100561918): exportin-6 [K25204]

This pathway is Nucleocytoplasmic transport - Anolis carolinensis (green anole).
KEGG pathway acs03013
Class: Genetic Information Processing > Translation
